UDP-alpha-D-glucuronate biosynthesis in Dethiosulfovibrio salsuginis

Class: Nucleotide-sugar biosynthesis. Proteins placed by automatic annotation (unreviewed entries).

Sub-pathway: UDP-alpha-D-glucuronate from UDP-alpha-D-glucose
Step 1 of 1: UDP-glucose 6-dehydrogenase (EC 1.1.1.22). Genes: SAMN06275492_1044 (A0A1X7INM4), SAMN06275492_12716 (A0A1X7KHE9)
  UDP-alpha-D-glucose + 2 NAD(+) + H2O = UDP-alpha-D-glucuronate + 2 NADH + 3 H(+) [RHEA:23596]
